Threonine and Lysine Metabolism in Frankia discariae BCU110501
Subsystem of EMBL GEMs Frankia discariae BCU110501, a genome-scale metabolic model of Frankia discariae BCU110501. It holds 14 reactions and 21 genes.
The model file names no subsystems; reactions are grouped by the subsystem or pathway that their identifiers have in BiGG, VMH, KEGG or MetaCyc, so a group may be only a fragment of its pathway.

1. Aspartate kinase, EC 2.7.2.4
   L-Aspartate + ATP ⇌ 4-Phospho-L-aspartate + ADP  (cytosol)
   Genes: WP_018500467.1

2. Aspartate-semialdehyde dehydrogenase, EC 1.2.1.11
   L-Aspartate 4-semialdehyde + NADP+ + Phosphate ⇌ 4-Phospho-L-aspartate + H+ + NADPH  (cytosol)
   Genes: WP_018500468.1

3. L-allo-threonine dehydrogenase, EC 1.1.1.381
   L-Allo-threonine + NADP+ ⇌ L-2-Amino-3-oxobutanoate + H+ + NADPH  (cytosol)
   Genes: WP_018500298.1 or WP_026239707.1

4. Homoserine dehydrogenase (NADPH), EC 1.1.1.3
   L-Homoserine + NADP+ ⇌ L-Aspartate 4-semialdehyde + H+ + NADPH  (cytosol)
   Genes: WP_018502314.1

5. Dihydrodipicolinate synthase
   L-Aspartate 4-semialdehyde + Pyruvate → 2,3-Dihydrodipicolinate + H+ + 2 H2O  (cytosol)
   Genes: WP_051105732.1

6. Dihydrodipicolinate reductase (NADPH), EC 1.3.1.26
   2,3-Dihydrodipicolinate + H+ + NADPH → NADP+ + 2,3,4,5-Tetrahydrodipicolinate  (cytosol)
   Genes: WP_020572409.1 or WP_026240120.1

7. Tetrahydrodipicolinate succinylase, EC 2.3.1.117
   H2O + Succinyl-CoA + 2,3,4,5-Tetrahydrodipicolinate → CoA + N-Succinyl-2-L-amino-6-oxoheptanedioate  (cytosol)
   Genes: WP_018501493.1 or WP_018502066.1 or WP_020572465.1

8. Succinyldiaminopimelate transaminase, EC 2.6.1.17
   2-Oxoglutarate + N-Succinyl-LL-2,6-diaminoheptanedioate ⇌ L-Glutamate + N-Succinyl-2-L-amino-6-oxoheptanedioate  (cytosol)
   Genes: WP_018502186.1 or WP_035751393.1

9. Homoserine kinase, EC 2.7.1.39
   ATP + L-Homoserine → ADP + H+ + O-Phospho-L-homoserine  (cytosol)
   Genes: WP_018502316.1

10. Threonine synthase, EC 4.2.3.1
   H2O + O-Phospho-L-homoserine → Phosphate + L-Threonine  (cytosol)
   Genes: WP_018502315.1 or WP_018506153.1

11. Succinyl-diaminopimelate desuccinylase, EC 3.5.1.18
   H2O + N-Succinyl-LL-2,6-diaminoheptanedioate → LL-2,6-Diaminoheptanedioate + Succinate  (cytosol)
   Genes: WP_018502188.1

12. Diaminopimelate epimerase, EC 5.1.1.7
   LL-2,6-Diaminoheptanedioate ⇌ Meso-2,6-Diaminoheptanedioate  (cytosol)
   Genes: WP_018504637.1

13. Diaminopimelate decarboxylase, EC 4.1.1.20
   Meso-2,6-Diaminoheptanedioate + H+ → CO2 + L-Lysine  (cytosol)
   Genes: WP_018501168.1 or WP_035750546.1

14. Lysine decarboxylase, EC 4.1.1.18
   H+ + L-Lysine → 1,5-Diaminopentane + CO2  (cytosol)
   Genes: WP_018504753.1

Genes: WP_018500468.1, WP_018500467.1, WP_018500298.1, WP_026239707.1, WP_018501168.1, WP_035750546.1, WP_018504637.1, WP_020572409.1, WP_026240120.1, WP_051105732.1, WP_018502314.1, WP_018502316.1, WP_018504753.1, WP_018502188.1, WP_018502186.1, WP_035751393.1, WP_018501493.1, WP_018502066.1, WP_020572465.1, WP_018502315.1, WP_018506153.1